Crkl
Organism: Rattus norvegicus (translated from human by orthology)
Evidence: text mining, prediction, high-throughput screens or automatic expansion of pathway diagrams; not curated as such by hand
Identifier: Q5U2U2
Protein name: Crk-like protein

Text-mined or predicted regulation:
- Cdk1 (Cyclin-dependent kinase 1) acts on Crkl [NetworKIN; PMID 17570479]
- Gsk3b acts on Crkl [NetworKIN; PMID 17570479]
- Transcription factors without a cited paper, each regulates transcription of Crkl: A0A0G2K7Q3, Lef1, Zfp318 [ReMap, DoRothEA confidence D]; A0A8I5ZMQ8 [ARACNe-GTEx, ENCODE-proximal, PAZAR, DoRothEA confidence D]; A6HTZ6, A6IBW0, A6J8V5, A6JIQ4, A6JMJ5, A6JNT8, A6KID6, Bclaf1, Bdp1, Brf2, E2f4, Ep300, F7EYG9, Fosl1, Gata2, Gtf2b, Jun, Max, Mxi1, Myc, Nrf1, Rad21, Setdb1, Sin3a, Sirt6, Smc3, Sp1, Taf1, Tal1, Trim28, Xrcc4, Yy1, Zbtb7a [ENCODE-proximal]; Egr1, Epas1, Esr1, Fos, Foxa1, Foxp1, Gata3, Hnf4a, Mitf, Tfap2c [PAZAR, DoRothEA confidence D]; Ets1, Zfp263 [ENCODE-proximal, PAZAR, DoRothEA confidence D]
- Phosphorylation at Tyr207 by Bcr [Sparser; PMID 26500649]